Organism: Mus musculus (translated from human by orthology)
Evidence: text mining, prediction, high-throughput screens or automatic expansion of pathway diagrams; not curated as such by hand

Text-mined or predicted regulation:
Ar (Androgen receptor) regulates transcription of [this gene product] [HTRIdb, ReMap, DoRothEA confidence D; PMID 20610535]
Transcription factors without a cited paper, each regulates transcription of [this gene product]: Ahr, Arnt, Atf3, Cebpb, Cebpg, Clock, Creb3, E2f7, Eomes, Fosl1, Foxo1, Foxp2, Gata1, Hif1a, Irf4, Jun, Klf3, Klf4, Klf6, Lef1, Mafb, Maff, Mafg, Mafk, Max, Mxi1, Myc, Mycn, Myod1, Nanog, Nfe2l2, Onecut1, Otx2, Pax8, Pbx2, Pdx1, Pgr, Pou5f1, Prdm1, Prox1, Rfx5, Runx2, Setdb1, Six2, Smad3, Sox10, Sox11, Sox6, Tal1, Tead4, Tp63, Tp73, Usf1, Yy1, Znf263, Znf750 [ReMap, DoRothEA confidence D]; Cebpa, Fos, Gata2, Gata3, Mitf, Sox2, Tp53 [PAZAR, ReMap, DoRothEA confidence B]; Ctcf, E2f1, Egr1, Foxa1, Hnf4a, Prdm14, Stat1, Tfap2c [PAZAR, DoRothEA confidence D]; Elf3, Smad4, Twist1 [HOCOMOCO, ReMap, DoRothEA confidence C]; Ets1 [ARACNe-GTEx, PAZAR, DoRothEA confidence D]; Meis2 [ARACNe-GTEx, HOCOMOCO, ReMap, DoRothEA confidence B]; Pknox1 [JASPAR, ReMap, DoRothEA confidence C]; Runx1 [HOCOMOCO, PAZAR, DoRothEA confidence C]

Target: Mcc
Identifier: E9PWI3